Carotenoid biosynthesis - Aquipluma nitroreducens
KEGG pathway anf00906
Organism: Aquipluma nitroreducens (Prokaryotes > Bacteria > Bacteroidota > Aquipluma)
Derived from the reference map by orthology, which does not show that the pathway is active here.
Class: Metabolism > Metabolism of terpenoids and polyketides

Lycopene biosynthesis, geranylgeranyl-PP => lycopene (module M00097, complete in this genome)
1. Geranylgeranyl diphosphate => Prephytoene diphosphate. 2 Geranylgeranyl diphosphate <=> Diphosphate + Prephytoene diphosphate (R02065, EC 2.5.1.32). Catalysed by 15-cis-phytoene synthase: AQPE_1111.
2. Prephytoene diphosphate => 15-cis-Phytoene. Prephytoene diphosphate <=> Diphosphate + 15-cis-Phytoene (R04218, EC 2.5.1.32). Catalysed by 15-cis-phytoene synthase: AQPE_1111.
3. 15-cis-Phytoene => 15,9'-dicis-Phytofluene. Reaction R09653. No gene is listed for this step.
4. 15,9'-dicis-Phytofluene => 9,15,9'-tricis-zeta-Carotene. Reaction R09654. No gene is listed for this step.
5. 9,15,9'-tricis-zeta-Carotene => 9,9'-dicis-zeta-Carotene. Reaction R09655. No gene is listed for this step.
6. 9,9'-dicis-zeta-Carotene => 7,9,9'-tricis-Neurosporene. Reaction R09656. No gene is listed for this step.
7. 7,9,9'-tricis-Neurosporene => 7,9,7',9'-tetracis-Lycopene. Reaction R09658. No gene is listed for this step.
8. 7,9,7',9'-tetracis-Lycopene => Lycopene. Reaction R07512. No gene is listed for this step.
9. From the product of step 2: 15-cis-Phytoene => all-trans-Phytofluene. 15-cis-Phytoene + Acceptor <=> all-trans-Phytofluene + Reduced acceptor (R09692, EC 1.3.99.28, 1.3.99.29, 1.3.99.31). Catalysed by phytoene desaturase: AQPE_1112.
10. all-trans-Phytofluene => all-trans-zeta-Carotene. all-trans-Phytofluene + Acceptor <=> all-trans-zeta-Carotene + Reduced acceptor (R04787, EC 1.3.99.28, 1.3.99.29, 1.3.99.31). Catalysed by phytoene desaturase: AQPE_1112.
11. all-trans-zeta-Carotene => all-trans-Neurosporene. all-trans-zeta-Carotene + Reduced acceptor + Oxygen <=> all-trans-Neurosporene + 2 H2O + Acceptor (R04798, EC 1.3.99.26, 1.3.99.28, 1.3.99.31). Catalysed by phytoene desaturase: AQPE_1112.
12. all-trans-Neurosporene => Lycopene. all-trans-Neurosporene + Reduced acceptor + Oxygen <=> Lycopene + Acceptor + 2 H2O (R04800, EC 1.3.99.26, 1.3.99.31). Catalysed by phytoene desaturase: AQPE_1112.

Further reactions
- Dihydroisopentenyldehydrorhodopin => Isopentenyldehydrorhodopin. Dihydroisopentenyldehydrorhodopin + Acceptor <=> Isopentenyldehydrorhodopin + Reduced acceptor (R12708, EC 1.3.99.37). Catalysed by 1-hydroxy-2-isopentenylcarotenoid 3,4-desaturase: AQPE_1616.
- Dihydrobisanhydrobacterioruberin => Bisanhydrobacterioruberin. Dihydrobisanhydrobacterioruberin + Acceptor <=> Bisanhydrobacterioruberin + Reduced acceptor (R12709, EC 1.3.99.37). Catalysed by 1-hydroxy-2-isopentenylcarotenoid 3,4-desaturase: AQPE_1616.
- 4,4'-Diaponeurosporen-4-al => 4,4'-Diaponeurosporenic acid. 4,4'-Diaponeurosporen-4-al + Reduced acceptor + Oxygen <=> 4,4'-Diaponeurosporenic acid + Acceptor + H2O (R09728, EC 1.2.99.-). Catalysed by diapolycopene oxygenase: AQPE_1617.
- beta-Carotene => Echinenone. beta-Carotene + 2 Reduced acceptor + 2 Oxygen <=> Echinenone + 2 Acceptor + 3 H2O (R05345, EC 1.14.99.63). Catalysed by beta-carotene/zeaxanthin 4-ketolase: AQPE_1619.
- Echinenone => Canthaxanthin. Echinenone + 2 Reduced acceptor + 2 Oxygen <=> Canthaxanthin + 2 Acceptor + 3 H2O (R07563, EC 1.14.99.63). Catalysed by beta-carotene/zeaxanthin 4-ketolase: AQPE_1619.
- Prephytoene diphosphate => 15-cis-Phytoene. Prephytoene diphosphate <=> all-trans-Phytoene + Diphosphate (R07270, EC 2.5.1.32). Catalysed by 15-cis-phytoene synthase: AQPE_1111.
- 4,4'-Diaponeurosporene => 4,4'-Diaponeurosporenic acid. 4,4'-Diaponeurosporene + 3 Reduced acceptor + 3 Oxygen <=> 4,4'-Diaponeurosporenic acid + 3 Acceptor + 4 H2O (R07654). Catalysed by diapolycopene oxygenase: AQPE_1617.
- 4,4'-Diapolycopene => 4,4'-Diapolycopenedial. 4,4'-Diapolycopene + 4 Reduced acceptor + 4 Oxygen <=> 4,4'-Diapolycopenedial + 4 Acceptor + 6 H2O (R09671, EC 1.14.99.44). Catalysed by diapolycopene oxygenase: AQPE_1617.
- (3R,2'S)-Myxol 2'-alpha-L-fucoside => (3S,2'S)-4-Ketomyxol 2'-alpha-L-fucoside. (3R,2'S)-Myxol 2'-alpha-L-fucoside + 2 Reduced acceptor + 2 Oxygen <=> (3S,2'S)-4-Ketomyxol 2'-alpha-L-fucoside + 2 Acceptor + 3 H2O (R07557, EC 1.14.99.64). Catalysed by beta-carotene/zeaxanthin 4-ketolase: AQPE_1619.
- 3'-Hydroxyechinenone => Phoenicoxanthin. 3'-Hydroxyechinenone + 2 Reduced acceptor + 2 Oxygen <=> Phoenicoxanthin + 2 Acceptor + 3 H2O (R07566, EC 1.14.99.64). Catalysed by beta-carotene/zeaxanthin 4-ketolase: AQPE_1619.
- Adonixanthin => Astaxanthin. Adonixanthin + 2 Reduced acceptor + 2 Oxygen <=> Astaxanthin + 2 Acceptor + 3 H2O (R07573, EC 1.14.99.64). Catalysed by beta-carotene/zeaxanthin 4-ketolase: AQPE_1619.
- 3-Hydroxyechinenone => Phoenicoxanthin. 3-Hydroxyechinenone + 2 Reduced acceptor + 2 Oxygen <=> Phoenicoxanthin + 2 Acceptor + 3 H2O (R07567, EC 1.14.99.63). Catalysed by beta-carotene/zeaxanthin 4-ketolase: AQPE_1619.
- Zeaxanthin => Adonixanthin. Zeaxanthin + 2 Reduced acceptor + 2 Oxygen <=> Adonixanthin + 2 Acceptor + 3 H2O (R07571, EC 1.14.99.64). Catalysed by beta-carotene/zeaxanthin 4-ketolase: AQPE_1619.
- beta-Cryptoxanthin => 3'-Hydroxyechinenone. beta-Cryptoxanthin + 2 Reduced acceptor + 2 Oxygen <=> 3'-Hydroxyechinenone + 2 Acceptor + 3 H2O (R07564, EC 1.14.99.63). Catalysed by beta-carotene/zeaxanthin 4-ketolase: AQPE_1619.
- beta-Cryptoxanthin => 3-Hydroxyechinenone. beta-Cryptoxanthin + 2 Reduced acceptor + 2 Oxygen <=> 3-Hydroxyechinenone + 2 Acceptor + 3 H2O (R07565, EC 1.14.99.64). Catalysed by beta-carotene/zeaxanthin 4-ketolase: AQPE_1619.

Modules complete in this genome
- Lycopene biosynthesis, geranylgeranyl-PP => lycopene (M00097)
